L-kynurenine degradation in Pseudorhodobacter antarcticus

Class: Amino-acid degradation. Proteins placed by automatic annotation (unreviewed entries).

Sub-pathway: L-alanine and anthranilate from L-kynurenine
Step 1 of 1: kynureninase (EC 3.7.1.3). Genes: kynU (SAMN05216227_101373, A0A1H8GBX0)
  3-hydroxy-L-kynurenine + H2O = 3-hydroxyanthranilate + L-alanine + H(+) [RHEA:25143]
  L-kynurenine + H2O = anthranilate + L-alanine + H(+) [RHEA:16813]
